Organism: Sorghum bicolor
Source: MapMan bin assignment (PLAZA 5.0)

Class I (3):
LOC8054803, LOC8060928, LOC8074784

Class II (4):
LOC8055144, LOC8060851, LOC8081491, LOC8081755

Class III (5):
LOC8071762 LOC8076825 LOC8082277 Sobic.003G427200 Sobic.004G081100

Class IV (2):
LOC8083775 LOC8083692

MapMan bin: Vesicle trafficking > post-Golgi trafficking > coat protein recruiting > ARF-GTPase activation
Identifier: 22.3.2.3
Parent bin: Vesicle trafficking > post-Golgi trafficking > coat protein recruiting
Child terms with annotated genes: Vesicle trafficking > post-Golgi trafficking > coat protein recruiting > ARF-GTPase activation > class I ARF-GAP protein (3); Vesicle trafficking > post-Golgi trafficking > coat protein recruiting > ARF-GTPase activation > class II ARF-GAP protein (4); Vesicle trafficking > post-Golgi trafficking > coat protein recruiting > ARF-GTPase activation > class III ARF-GAP protein (5); Vesicle trafficking > post-Golgi trafficking > coat protein recruiting > ARF-GTPase activation > class IV ARF-GAP protein (2)
